Organism: Streptomyces antnestii. Proteins placed by automatic annotation (unreviewed entries).

Sub-pathway: CoA from (R)-pantothenate
Step 1 of 5: pantothenate kinase (EC 2.7.1.33). Genes: coaX (EOT10_35945, A0A437P3R0), coaA (EOT10_32990, A0A437P741)
  (R)-pantothenate + ATP = (R)-4'-phosphopantothenate + ADP + H(+) [RHEA:16373]
Step 3 of 5: phosphopantothenoylcysteine decarboxylase (EC 4.1.1.36); phosphopantothenate--cysteine ligase (CTP) (EC 6.3.2.5). Genes: coaBC (EOT10_14315, A0A437PT26)
  N-[(R)-4-phosphopantothenoyl]-L-cysteine + H(+) = (R)-4'-phosphopantetheine + CO2 [RHEA:16793]
  (R)-4'-phosphopantothenate + L-cysteine + CTP = N-[(R)-4-phosphopantothenoyl]-L-cysteine + CMP + diphosphate + H(+) [RHEA:19397]
Step 4 of 5: pantetheine-phosphate adenylyltransferase (EC 2.7.7.3). Genes: coaD (EOT10_21820, A0A437PK17)
  (R)-4'-phosphopantetheine + ATP + H(+) = 3'-dephospho-CoA + diphosphate [RHEA:19801]
Step 5 of 5: dephospho-CoA kinase (EC 2.7.1.24). Genes: coaE (EOT10_24585, A0A3S2WH55)
  3'-dephospho-CoA + ATP = ADP + CoA + H(+) [RHEA:18245]

Pathway: coenzyme A biosynthesis (cofactor biosynthesis) in Streptomyces antnestii.
